Organism: Plasmodium yoelii yoelii. Proteins placed by automatic annotation (unreviewed entries).

Sub-pathway: protein N(6)-(lipoyl)lysine from lipoate
Step 1 of 2: lipoate--protein ligase (EC 6.3.1.20). Genes: PY00475 (Q7RS88)
  L-lysyl-[lipoyl-carrier protein] + (R)-lipoate + ATP = N(6)-[(R)-lipoyl]-L-lysyl-[lipoyl-carrier protein] + AMP + diphosphate + H(+) [RHEA:49288]

Pathway: protein lipoylation via exogenous pathway (protein modification) in Plasmodium yoelii yoelii.
